Phenylalanine metabolism in Clostridium nexile DSM 1787
Subsystem of AGORA2 Clostridium nexile DSM 1787, a genome-scale metabolic model of Clostridium nexile DSM 1787, version 2.01. It holds 11 reactions and 14 genes.

1. 3-deoxy-D-arabino-heptulosonate 7-phosphate synthetase (DDPA), EC 4.1.2.15
   D-Erythrose 4-phosphate + H2O + Phosphoenolpyruvate -> 2-Dehydro-3-deoxy-D-arabino-heptonate 7-phosphate + phosphate  (cytosol)
   Genes: 500632.7.peg.2783 and 500632.7.peg.3118

2. 3-dehydroquinate synthase (DHQS), EC 4.2.3.4
   2-Dehydro-3-deoxy-D-arabino-heptonate 7-phosphate -> 3-Dehydroquinate + phosphate  (cytosol)
   Genes: 500632.7.peg.2781

3. 3-dehydroquinate dehydratase, irreversible (DHQTi), EC 4.2.1.10
   3-Dehydroquinate -> 3-Dehydroshikimate + H2O  (cytosol)
   Genes: 500632.7.peg.264

4. shikimate dehydrogenase (SHK3Dr), EC 1.1.1.25
   3-Dehydroshikimate + H+ + NADPH <-> NADP+ + Shikimate  (cytosol)
   Genes: 500632.7.peg.266 or 500632.7.peg.2779

5. shikimate kinase (SHKK), EC 2.7.1.71
   ATP + Shikimate -> ADP + H+ + Shikimate 5-phosphate  (cytosol)
   Genes: 500632.7.1733_1.peg or 500632.7.2780_10_1.peg

6. 3-phosphoshikimate 1-carboxyvinyltransferase (PSCVT), EC 2.5.1.19
   Phosphoenolpyruvate + Shikimate 5-phosphate <-> 5-O-(1-Carboxyvinyl)-3-phosphoshikimate + phosphate  (cytosol)
   Genes: 500632.7.2784_6.peg

7. chorismate synthase (CHORS), EC 4.2.3.5
   5-O-(1-Carboxyvinyl)-3-phosphoshikimate -> chorismate + phosphate  (cytosol)
   Genes: 500632.7.2782_9.peg

8. chorismate mutase (CHORM), EC 5.4.99.5
   chorismate -> Prephenate  (cytosol)
   Genes: 500632.7.1255_10_13.peg or 500632.7.2780_10_1.peg

9. L-arogenate:2-oxoglutarate aminotransferase (LARGNAT), EC 2.6.1.57
   L-Arogenate + Oxaloacetate <-> L-aspartate + Prephenate  (cytosol)
   Genes: 500632.7.1748_21.peg or 500632.7.179_20.peg or 500632.7.180_16_21.peg or 500632.7.180_16_21.peg

10. prephenate dehydratase (PPNDH), EC 4.2.1.51
   H+ + Prephenate -> CO2 + H2O + keto-phenylpyruvate  (cytosol)
   Genes: 500632.7.1255_10_13.peg

11. Phenylalanine Transaminase (PHETA1), EC 2.6.1.1, 2.6.1.42, 2.6.1.5, 2.6.1.57, 2.6.1.58, 2.6.1.9
   2-Oxoglutarate + L-phenylalanine <-> L-glutamate + keto-phenylpyruvate  (cytosol)
   Genes: 500632.7.1748_21.peg or 500632.7.179_20.peg or 500632.7.180_16_21.peg or 500632.7.180_16_21.peg